Pentose phosphate pathway in Bradyrhizobium erythrophlei GAS138
Subsystem of EMBL GEMs Bradyrhizobium erythrophlei GAS138, a genome-scale metabolic model of Bradyrhizobium erythrophlei GAS138. It holds 12 reactions and 11 genes.
The model file names no subsystems; reactions are grouped by the subsystem or pathway that their identifiers have in BiGG, VMH, KEGG or MetaCyc, so a group may be only a fragment of its pathway.

1. Sedoheptulose 1,7-bisphosphate D-glyceraldehyde-3-phosphate-lyase, EC 4.1.2.13
   Sedoheptulose 1,7-bisphosphate ⇌ Dihydroxyacetone phosphate + D-Erythrose 4-phosphate  (cytosol)
   Genes: WP_079605560.1

2. Transaldolase, EC 2.2.1.2
   Glyceraldehyde 3-phosphate + Sedoheptulose 7-phosphate ⇌ D-Erythrose 4-phosphate + D-Fructose 6-phosphate  (cytosol)
   Genes: WP_079600396.1

3. Transketolase, EC 2.2.1.1
   D-Erythrose 4-phosphate + D-Xylulose 5-phosphate ⇌ D-Fructose 6-phosphate + Glyceraldehyde 3-phosphate  (cytosol)
   Genes: WP_079605557.1 or (WP_079601133.1 and WP_079601134.1)

4. Transketolase, EC 2.2.1.1
   Alpha-D-Ribose 5-phosphate + D-Xylulose 5-phosphate ⇌ Glyceraldehyde 3-phosphate + Sedoheptulose 7-phosphate  (cytosol)
   Genes: WP_079605557.1 or (WP_079601133.1 and WP_079601134.1)

5. Beta-D-Glucose-6-phosphate NADP+ 1-oxoreductase, EC 1.1.1.49
   NADP+ + Beta D glucose 6 phosphate → 6-phospho-D-glucono-1,5-lactone + H+ + NADPH  (cytosol)
   Genes: WP_079600394.1

6. Glucose 6-phosphate dehydrogenase, EC 1.1.1.49
   D-Glucose 6-phosphate + NADP+ ⇌ 6-phospho-D-glucono-1,5-lactone + H+ + NADPH  (cytosol)
   Genes: WP_079600394.1

7. 6-phosphogluconolactonase, EC 3.1.1.31
   6-phospho-D-glucono-1,5-lactone + H2O → 6-Phospho-D-gluconate + H+  (cytosol)
   Genes: WP_079600393.1

8. 6-phosphogluconate dehydratase, EC 4.2.1.12
   6-Phospho-D-gluconate → 2-Dehydro-3-deoxy-D-gluconate 6-phosphate + H2O  (cytosol)
   Genes: WP_079600957.1

9. 2-dehydro-3-deoxy-phosphogluconate aldolase, EC 4.1.2.55
   2-Dehydro-3-deoxy-D-gluconate 6-phosphate → Glyceraldehyde 3-phosphate + Pyruvate  (cytosol)

10. Phosphogluconate dehydrogenase, EC 1.1.1.44
   6-Phospho-D-gluconate + NADP+ → CO2 + NADPH + D-Ribulose 5-phosphate  (cytosol)
   Genes: WP_079600395.1

11. Ribulose 5-phosphate 3-epimerase, EC 5.1.3.1
   D-Ribulose 5-phosphate ⇌ D-Xylulose 5-phosphate  (cytosol)
   Genes: WP_079607508.1

12. Sedoheptulose-bisphosphatase, EC 3.1.3.37
   H2O + Sedoheptulose 1,7-bisphosphate → Phosphate + Sedoheptulose 7-phosphate  (cytosol)
   Genes: WP_079602612.1

Genes: WP_079600957.1, WP_079605560.1, WP_079600394.1, WP_079600395.1, WP_079600393.1, WP_079607508.1, WP_079602612.1, WP_079600396.1, WP_079605557.1, WP_079601133.1, WP_079601134.1